# Protein translocation > nucleus > nucleocytoplasmic transport > Ran-activation accessory protein (RanBP1)

Organism: Marchantia polymorpha
Source: MapMan bin assignment (PLAZA 5.0)

Genes assigned to this bin (1):
- Mapoly0028s0135

Identifier: 23.5.1.5
Parent bin: Protein translocation > nucleus > nucleocytoplasmic transport
